A KEGG organism pathway
Organism: Leishmania infantum (Eukaryotes > Protists > Euglenozoa > Kinetoplasts)
Projected from a reference pathway through KEGG orthologs, so not all of it need apply to this organism.

Reactions:
Nicotinate D-ribonucleotide <=> Deamino-NAD+. ATP + Nicotinate D-ribonucleotide <=> Diphosphate + Deamino-NAD+ (R03005, EC 2.7.7.1, 2.7.7.18). Catalysed by nicotinamide mononucleotide adenylyltransferase: LINJ_17_1450.
Deamino-NAD+ => NAD+. ATP + Deamino-NAD+ + L-Glutamine + H2O <=> AMP + Diphosphate + NAD+ + L-Glutamate (R00257, EC 6.3.5.1). Catalysed by NAD+ synthase (glutamine-hydrolysing): LINJ_32_1750.
Succinate semialdehyde => Succinate. Succinate semialdehyde + NAD+ + H2O <=> Succinate + NADH + H+ (R00713, EC 1.2.1.16). Catalysed by succinate-semialdehyde dehydrogenase / glutarate-semialdehyde dehydrogenase: LINJ_36_1840.
Succinate semialdehyde => Succinate. Succinate semialdehyde + NADP+ + H2O <=> Succinate + NADPH + H+ (R00714, EC 1.2.1.16, 1.2.1.79). Catalysed by succinate-semialdehyde dehydrogenase / glutarate-semialdehyde dehydrogenase: LINJ_36_1840.
Nicotinate D-ribonucleotide <=> Nicotinate. Nicotinate D-ribonucleotide + Diphosphate + ADP + Orthophosphate <=> Nicotinate + 5-Phospho-alpha-D-ribose 1-diphosphate + ATP + H2O + H+ (R01724, EC 6.3.4.21). Catalysed by nicotinate phosphoribosyltransferase: LINJ_33_1010.
Nicotinamide D-ribonucleotide <=> NAD+. ATP + Nicotinamide D-ribonucleotide <=> Diphosphate + NAD+ (R00137, EC 2.7.7.1, 2.7.7.18). Catalysed by nicotinamide mononucleotide adenylyltransferase: LINJ_17_1450.
NAD+ => NADP+. ATP + NAD+ <=> ADP + NADP+ (R00104, EC 2.7.1.23). Catalysed by NAD+ kinase: LINJ_06_0480.
NAD+ => Nicotinamide. NAD+ + Histone N6-acetyl-L-lysine + H2O <=> Nicotinamide + Histone-L-lysine + O-Acetyl-ADP-ribose + H+ (R10633, EC 2.3.1.286). Catalysed by NAD-dependent protein deacetylase SIR2: SIR2RP1 (LINJ_26_0200); NAD-dependent protein deacetylase/lipoamidase sirtuin 4: LINJ_23_1450; NAD-dependent protein deacetylase/lipoamidase: LINJ_34_1900.
NAD+ => Nicotinamide. NAD+ + Protein N6-acetyl-L-lysine + H2O <=> Nicotinamide + Protein lysine + O-Acetyl-ADP-ribose + H+ (R10634, EC 2.3.1.286). Catalysed by NAD-dependent protein deacetylase SIR2: SIR2RP1; NAD-dependent protein deacetylase/lipoamidase sirtuin 4: LINJ_23_1450; NAD-dependent protein deacetylase/lipoamidase: LINJ_34_1900.

Name of this pathway: Nicotinate and nicotinamide metabolism - Leishmania infantum
KEGG pathway lif00760
Class: Metabolism > Metabolism of cofactors and vitamins
